Organism: Flavobacterium psychrophilum JIP02/86. Proteins placed by automatic annotation (unreviewed entries).

Sub-pathway: N-formimidoyl-L-glutamate from L-histidine
Step 1 of 3: histidine ammonia-lyase (EC 4.3.1.3). Genes: hutH1 (FP0838, A6GXW5)
  L-histidine = trans-urocanate + NH4(+) [RHEA:21232]
Step 2 of 3: urocanate hydratase (EC 4.2.1.49). Genes: hutU (FP1957, A6H0Z9)
  4-imidazolone-5-propanoate = trans-urocanate + H2O [RHEA:13101]

Pathway: L-histidine degradation into L-glutamate (amino-acid degradation) in Flavobacterium psychrophilum JIP02/86.
